Organism: Nitrospirillum amazonense. Proteins placed by automatic annotation (unreviewed entries).

Sub-pathway: dUMP from dCTP (dUTP route)
Step 1 of 2: dCTP deaminase (EC 3.5.4.13). Genes: dcd (FBZ87_101341, A0A560FGA4)
  dCTP + H2O + H(+) = dUTP + NH4(+) [RHEA:22680]
Step 2 of 2: dUTP diphosphatase (EC 3.6.1.23). Genes: dut (FBZ88_12449, A0A560FAF0), dut (FBZ90_11346, A0A560GX09)
  dUTP + H2O = dUMP + diphosphate + H(+) [RHEA:10248]

Not placed at a step:
Other members. Genes: dcd (FBZ88_106191, A0A560G1F4)

Pathway: dUMP biosynthesis (pyrimidine metabolism) in Nitrospirillum amazonense.
